Organism: Homo sapiens

Components:
1. CSNK2A2 (Casein kinase II subunit alpha', UniProt P19784)
2. CSNK2B (Casein kinase II subunit beta, UniProt P67870)
3. CSNK2A1 (Casein kinase II subunit alpha, UniProt P68400)
4. RNF111 (E3 ubiquitin-protein ligase Arkadia, UniProt Q6ZNA4)
5. PCGF5 (Polycomb group RING finger protein 5, UniProt Q86SE9)
6. BHLHE23 (Class E basic helix-loop-helix protein 23, UniProt Q8NDY6)
7. AUTS2 (Autism susceptibility gene 2 protein, UniProt Q8WXX7)
8. HIRIP3 (HIRA-interacting protein 3, UniProt Q9BW71)
9. FBRSL1 (Fibrosin-1-like protein, UniProt Q9HCM7)
10. PHRF1 (PHD and RING finger domain-containing protein 1, UniProt Q9P1Y6)

hu.MAP: huMAP3_06386.1
Evidence: machine learning method evidence used in automatic assertion (ECO:0008004)

Complex: Predicted complex AUTS2-BHLHE23-CSNK2A1-CSNK2A2 and others
Complex Portal accession: CPX-22473